MapMan bin: Protein modification > glycosylation > N-linked glycosylation > dolichol-phosphate-linked oligosaccharide precursor assembly > ALG13-ALG14 UDP-N-acetylglucosamine transferase heterodimer > catalytic component ALG13
Species: Amborella trichopoda
Database: MapMan bin assignment (PLAZA 5.0)
Identifier: 18.1.1.4.2.1
Parent bin: Protein modification > glycosylation > N-linked glycosylation > dolichol-phosphate-linked oligosaccharide precursor assembly > ALG13-ALG14 UDP-N-acetylglucosamine transferase heterodimer

Genes assigned to this bin (1):
- ATR0626G001
